# Inositol phosphate metabolism - Ruania halotolerans
KEGG pathway rhal00562
Organism: Ruania halotolerans (Prokaryotes > Bacteria > Actinomycetota > Ruania)
Derived from the reference map by orthology, which does not show that the pathway is active here.
Class: Metabolism > Carbohydrate metabolism

Reactions
2,4,6/3,5-Pentahydroxycyclohexanone <=> 3D-3,5/4-Trihydroxycyclohexane-1,2-dione. 2,4,6/3,5-Pentahydroxycyclohexanone <=> 3D-3,5/4-Trihydroxycyclohexane-1,2-dione + H2O (R02782, EC 4.2.1.44). Catalysed by inosose dehydratase: LQF10_12260.
3D-3,5/4-Trihydroxycyclohexane-1,2-dione => 5-Deoxy-D-glucuronate. 3D-3,5/4-Trihydroxycyclohexane-1,2-dione + H2O <=> 5-Deoxy-D-glucuronate (R08603, EC 3.7.1.22). Catalysed by 3D-(3,5/4)-trihydroxycyclohexane-1,2-dione acylhydrolase (decyclizing): iolD (LQF10_00130).
5-Deoxy-D-glucuronate <=> 2-Deoxy-5-keto-D-gluconic acid (R08503, EC 5.3.1.30). Catalysed by 5-deoxy-glucuronate isomerase: iolB (LQF10_00135).
2-Deoxy-5-keto-D-gluconic acid => 2-Deoxy-5-keto-D-gluconic acid 6-phosphate. 2-Deoxy-5-keto-D-gluconic acid + ATP <=> 2-Deoxy-5-keto-D-gluconic acid 6-phosphate + ADP (R05661, EC 2.7.1.92). Catalysed by 5-dehydro-2-deoxygluconokinase: iolC (LQF10_00145).
3-Oxopropanoate => Acetyl-CoA. 3-Oxopropanoate + CoA + NAD+ <=> Acetyl-CoA + CO2 + NADH + H+ (R00705, EC 1.2.1.18, 1.2.1.27). Catalysed by malonate-semialdehyde dehydrogenase (acetylating) / methylmalonate-semialdehyde dehydrogenase: LQF10_12265.
3-Oxopropanoate => Acetyl-CoA. 3-Oxopropanoate + CoA + NADP+ <=> Acetyl-CoA + CO2 + NADPH + H+ (R00706, EC 1.2.1.18). Catalysed by malonate-semialdehyde dehydrogenase (acetylating) / methylmalonate-semialdehyde dehydrogenase: LQF10_12265.
Glycerone phosphate => D-Glyceraldehyde 3-phosphate. D-Glyceraldehyde 3-phosphate <=> Glycerone phosphate (R01015, EC 5.3.1.1). Catalysed by triosephosphate isomerase (TIM): tpiA (LQF10_08595).
D-Glucose 6-phosphate <=> 1D-myo-Inositol 3-phosphate (R07324, EC 5.5.1.4). Catalysed by myo-inositol-1-phosphate synthase: LQF10_19150.
